Vitamin B6 metabolism in Roseomonas cervicalis ATCC 49957
Subsystem of AGORA2 Roseomonas cervicalis ATCC 49957, a genome-scale metabolic model of Roseomonas cervicalis ATCC 49957, version 2.01. It holds 12 reactions and 12 genes.

reaction | equation | compartment | EC | gene rule | PMID
E4PD: Erythrose 4-phosphate dehydrogenase | D-Erythrose 4-phosphate + Water + Nicotinamide adenine dinucleotide <-> 4-Phospho-D-erythronate + 2 proton + Nicotinamide adenine dinucleotide - reduced | cytosol | 1.2.1.72 | HMPREF0731_RS02775 or HMPREF0731_RS00695 or HMPREF0731_RS01130 | -
PDX5PSYN: pyridoxine 5-phosphate synthase | 3-Amino-2-oxopropyl phosphate + 1-deoxy-D-xylulose 5-phosphate -> 2 Water + proton + Pyridoxine 5-phosphate + hydrogenphosphate | cytosol | 2.6.99.2 | HMPREF0731_RS17885 | -
PDX5PO: Pyridoxine 5-Phosphate Oxidase | O2 + Pyridoxine 5-phosphate -> Hydrogen peroxide + Pyridoxal 5-phosphate | cytosol | 1.4.3.5 | HMPREF0731_RS14730 | -
PDX5PO2: pyridoxine 5-phosphate oxidase (anaerboic | Nicotinamide adenine dinucleotide + Pyridoxine 5-phosphate -> proton + Nicotinamide adenine dinucleotide - reduced + Pyridoxal 5-phosphate | cytosol | 1.4.3.5 | - | -
PLPS: Pyridoxine biosynthesis glutamine amidotransferase | Glyceraldehyde 3-phosphate + L-glutamine + D-ribulose 5-phosphate(2-) -> L-glutamate + 3 Water + proton + hydrogenphosphate + Pyridoxal 5-phosphate | cytosol | 2.4.2.- | - | -
OHPBAT: O-Phospho-4-hydroxy-L-threonine:2-oxoglutarate aminotransferase | L-glutamate + 2-Oxo-3-hydroxy-4-phosphobutanoate <-> 2-Oxoglutarate + O-Phospho-4-hydroxy-L-threonine | cytosol | 2.6.1.52 | HMPREF0731_RS03485 | -
4HTHRS: 4-Hydroxy-L-threonine synthase | Water + O-Phospho-4-hydroxy-L-threonine -> 4-Hydroxy-L-threonine + hydrogenphosphate | cytosol | 4.2.3.1 | HMPREF0731_RS09305 or HMPREF0731_RS08670 or HMPREF0731_RS07910 | -
PHTHRDH: NAD-dependent threonine 4-phosphate dehydrogenase | Nicotinamide adenine dinucleotide + O-Phospho-4-hydroxy-L-threonine <-> 2-Amino-3-oxo-4-phosphonooxybutyrate + proton + Nicotinamide adenine dinucleotide - reduced | cytosol | 1.1.1.262 | HMPREF0731_RS16080 or HMPREF0731_RS17890 | -
PYDAMK: Pyridoxamine Kinase | ATP + Pyridoxamine -> ADP + proton + Pyridoxamine 5-phosphate | cytosol | 2.7.1.35 | HMPREF0731_RS10780 | -
PYAM5POr: Pyridoxamine 5-Phosphate Oxidase | Water + O2 + Pyridoxamine 5-phosphate -> Hydrogen peroxide + Ammonium + Pyridoxal 5-phosphate | cytosol | 1.4.3.5 | HMPREF0731_RS14730 | -
PYDXK: Pyridoxal Kinase | ATP + Pyridoxal -> ADP + proton + Pyridoxal 5-phosphate | cytosol | 2.7.1.35 | HMPREF0731_RS10780 | -
PYDXNK: Pyridoxine Kinase | ATP + Pyridoxine -> ADP + proton + Pyridoxine 5-phosphate | cytosol | 2.7.1.35 | HMPREF0731_RS10780 | -

Genes: HMPREF0731_RS09305, HMPREF0731_RS08670, HMPREF0731_RS07910, HMPREF0731_RS02775, HMPREF0731_RS00695, HMPREF0731_RS01130, HMPREF0731_RS03485, HMPREF0731_RS14730, HMPREF0731_RS17885, HMPREF0731_RS16080, HMPREF0731_RS17890, HMPREF0731_RS10780